One subsystem of EMBL GEMs Neisseria canis ATCC 14687, a genome-scale metabolic model of Neisseria canis ATCC 14687: 29 reactions and 22 genes.
The model file names no subsystems; reactions are grouped by the subsystem or pathway that their identifiers have in BiGG, VMH, KEGG or MetaCyc, so a group may be only a fragment of its pathway.

- Calcium [cytosol] + Sodium [periplasm] <=> Sodium [cytosol] + Calcium [periplasm]. Calcium / sodium antiporter (1:1), encoded by WP_085417493.1.
- H+ [cytosol] + 2 Chloride [periplasm] => 2 Chloride [cytosol] + H+ [periplasm]. Chloride transport out via proton antiport (2:1) (periplasm), encoded by WP_085416666.1.
- Co2+ [cytosol] + H+ [periplasm] => H+ [cytosol] + Co2+ [periplasm]. Cobalt (Co+2) transport out via proton antiport (periplasm), encoded by WP_085415852.1 or WP_085417494.1.
- Cu2+ [periplasm] => Cu2+ [cytosol]. Copper transport in via permease (no H+), no gene assigned.
- ATP [cytosol] + H2O [cytosol] + Fe3+ [periplasm] => ADP [cytosol] + Fe3+ [cytosol] + H+ [cytosol] + Phosphate [cytosol]. Iron (III) transport via ABC system (periplasm to cytoplasm) (EC 3.6.3.30), encoded by WP_085415855.1 and WP_085416326.1 and WP_085416327.1.
- Enterochelin [periplasm] + H+ [periplasm] => H+ [cytosol] + Enterochelin [extracellular space]. Enterochelin transport (secretion periplasm), encoded by WP_085416362.1.
- ATP [cytosol] + H2O [cytosol] + Magnesium [periplasm] => ADP [cytosol] + H+ [cytosol] + Magnesium [cytosol] + Phosphate [cytosol]. Magnesium (Mg+2) ABC transporter (ubtake, periplasm) (EC 3.6.3.2), encoded by WP_085417273.1.
- Mn2+ [cytosol] + H+ [periplasm] => H+ [cytosol] + Mn2+ [periplasm]. Manganese (Mn+2) transport out via proton antiport (periplasm), encoded by WP_085415852.1 or WP_085417494.1.
- ATP [cytosol] + H2O [cytosol] + Molybdate [periplasm] => ADP [cytosol] + H+ [cytosol] + Molybdate [cytosol] + Phosphate [cytosol]. Molybdate transport via ABC system (periplasm) (EC 3.6.3.29), encoded by WP_085415908.1 and WP_085415909.1 and WP_085415910.1 and WP_085415999.1.
- Sodium [cytosol] + 2 H+ [periplasm] => 2 H+ [cytosol] + Sodium [periplasm]. Sodium proton antiporter (H:NA is 2) (periplasm), encoded by WP_085417403.1.
- Sodium [cytosol] + H+ [periplasm] => H+ [cytosol] + Sodium [periplasm]. Sodium transport out via proton antiport (cytoplasm to periplasm), encoded by WP_085417302.1 or WP_085417388.1.
- Ammonium [periplasm] <=> Ammonium [cytosol]. Ammonia reversible transport (periplasm), spontaneous (no gene).
- Nickel [cytosol] + H+ [periplasm] => H+ [cytosol] + Nickel [periplasm]. Nickle (Ni+2) transport out via proton antiport (periplasm), encoded by WP_085415852.1 or WP_085417494.1.
- Nitrite [cytosol] + Nitrate [periplasm] => Nitrate [cytosol] + Nitrite [periplasm]. Nitrate transport in via nitrite antiport (periplasm), encoded by WP_085417398.1.
- Nitric oxide [periplasm] <=> Nitric oxide [cytosol]. NO transport (diffusion), spontaneous (no gene).
- H+ [periplasm] + Salmochelin-S2-Fe-III [extracellular space] => H+ [cytosol] + Salmochelin-S2-Fe-III [periplasm]. Salmochelin s2 Fe III import, no gene assigned.
- ATP [cytosol] + H2O [cytosol] + Salmochelin-S2-Fe-III [periplasm] => ADP [cytosol] + H+ [cytosol] + Phosphate [cytosol] + Salmochelin-S2-Fe-III [cytosol]. Salmochelin s2 Fe III transport via ABC system periplasm, no gene assigned.
- Reduced riboflavin + 2 Salmochelin-S2-Fe-III => 2 Fe2+ + 2 H+ + Riboflavin + 2 Salmochelin-S2 in the cytosol. Salmochelin s2 Fe III reduction and offloading, no gene assigned.
- Fe2+ [cytosol] + H+ [periplasm] => H+ [cytosol] + Fe2+ [periplasm]. Iron (Fe+2) transport out via proton antiport (periplasm), encoded by WP_085415852.1.
- ATP [cytosol] + H2O [cytosol] + Fe2+ [periplasm] => ADP [cytosol] + Fe2+ [cytosol] + H+ [cytosol] + Phosphate [cytosol]. Iron (II) transport via ABC system (periplasm), encoded by WP_085415641.1 or WP_085416914.1.
- H2O + Salmochelin-S2 => Salmochelin-S1 + Salmochelin-SX in the cytosol. Salmochelin s2 hydrolase, no gene assigned.
- H2O + Salmochelin-S1 => 2,3-dihydroxybenzoylserine + Salmochelin-SX in the cytosol. Salmochelin s1 hydrolase, no gene assigned.
- ATP [cytosol] + H2O [cytosol] + Sulfate [periplasm] => ADP [cytosol] + H+ [cytosol] + Phosphate [cytosol] + Sulfate [cytosol]. Sulfate transport via ABC system (periplasm) (EC 3.6.3.25), encoded by WP_085415908.1 and WP_085415909.1 and WP_085415910.1 and WP_085415999.1.
- ATP [cytosol] + H2O [cytosol] + Thiosulfate [periplasm] => ADP [cytosol] + H+ [cytosol] + Phosphate [cytosol] + Thiosulfate [cytosol]. Thiosulfate transport via ABC system (periplasm) (EC 3.6.3.25), encoded by WP_085415908.1 and WP_085415909.1 and WP_085415910.1 and WP_085415999.1.
- Zinc [cytosol] + H+ [periplasm] => H+ [cytosol] + Zinc [periplasm]. Zinc (Zn+2) transport out via proton antiport (periplasm), encoded by WP_085415852.1 or WP_085417494.1.
- Cadmium [cytosol] + H+ [periplasm] => H+ [cytosol] + Cadmium [periplasm]. Cadmium (Cd+2) transport out via proton antiport (periplasm), encoded by WP_085415852.1 or WP_085417494.1.
- Cadmium [periplasm] => Cadmium [cytosol]. Cadmium (+2) transport in via permease (no H+), no gene assigned.
- H+ [periplasm] + Potassium [periplasm] => H+ [cytosol] + Potassium [cytosol]. Potassium transport in via proton symport (periplasm), encoded by WP_085415521.1 or (WP_085415520.1 and WP_085415521.1).
- Potassium [cytosol] + H+ [periplasm] => H+ [cytosol] + Potassium [periplasm]. Potassium transport out via proton antiport (periplasm), encoded by WP_054618486.1 or WP_085417388.1.

Subsystem: Inorganic Ion Transport and Metabolism